One subsystem of Haecon_GEMv08 (haecon-GEM), a genome-scale metabolic model of Haemonchus contortus: 105 reactions and 67 genes.

reaction | equation | compartment | EC | gene rule | PMID
ADP phosphohydrolase | ADP + H2O -> AMP + H+ + Pi | cytosol | - | V3C99_002598 or V3C99_004584 or V3C99_014108 | 11278936
ATP diphosphate-lyase (cyclizing | ATP -> cAMP + PPi | cytosol | - | V3C99_000895 or V3C99_002110 or V3C99_002756 or V3C99_006084 or V3C99_006213 or V3C99_016525 or V3C99_019157 | 10966920, 15659711
adenosine 3',5'-phosphate 5'-nucleotidohydrolase | cAMP + H2O -> AMP + H+ | cytosol | - | V3C99_002404 or V3C99_003274 or V3C99_004043 or V3C99_006014 or V3C99_012290 or V3C99_013385 | 10441464, 11368177, 14604994, 17324123, 3007144
ATP:AMP phosphotransferase | 2 ADP <-> AMP + ATP | cytosol | - | V3C99_002203 or V3C99_006326 or V3C99_012451 or V3C99_013668 or V3C99_013669 or V3C99_013678 or V3C99_018843 | 16798851, 1969292, 211388, 6182143, 6244157
ATP:AMP phosphotransferase | 2 ADP <-> AMP + ATP | mitochondria | - | V3C99_002203 or V3C99_006326 or V3C99_012451 or V3C99_013668 or V3C99_013669 or V3C99_013678 or V3C99_018843 | 16798851, 1969292, 211388, 6182143, 6244157
adenosine 5'-monophosphate phosphohydrolase | AMP + H2O -> adenosine + Pi | cytosol | - | V3C99_002548 or V3C99_005535 or V3C99_017395 | 1550832
ATP:adenosine 5'-phosphotransferase | adenosine + ATP -> ADP + AMP + H+ | cytosol | - | V3C99_010370 | 132087, 3030413, 6315069
Adenosine aminohydrolase | adenosine + H2O -> inosine + NH3 | cytosol | - | V3C99_009733 | 15016824
inosine:phosphate alpha-D-ribosyltransferase | inosine + Pi <-> hypoxanthine + ribose-1-phosphate | cytosol | - | V3C99_008499 | 2301, 37803
IMP:diphosphate phospho-D-ribosyltransferase | hypoxanthine + PRPP -> IMP + PPi | cytosol | - | V3C99_006030 | 16861950
IMP 1,2-hydrolase (decyclizing) | FAICAR <-> H2O + IMP | cytosol | - | V3C99_008957 | 8567683, 9332377
IMP:NAD+ oxidoreductase | H2O + IMP + NAD+ -> H+ + NADH + xanthosine-5-phosphate | cytosol | - | V3C99_009482 | 4371273
Xanthosine-5'-phosphate:L-glutamine amido-ligase (AMP-forming) | ATP + glutamine + H2O + xanthosine-5-phosphate -> AMP + glutamate + GMP + 2 H+ + PPi | cytosol | - | V3C99_013359 | 3436958, 6260205, 8089153
ATP:GMP phosphotransferase | ADP + GDP <-> ATP + GMP | cytosol | - | V3C99_006308 | 8663313
inosine-5'-phosphate:NADP+ oxidoreductase (aminating) | GMP + H+ + NADPH -> IMP + NADP+ + NH3 | cytosol | - | V3C99_015782 | 12009299, 12669231
IMP:L-aspartate ligase (GDP-forming) | aspartate + GTP + IMP -> adenylosuccinate + GDP + 2 H+ + Pi | cytosol | - | V3C99_016005 | 1592113
N6-(1,2-dicarboxyethyl)AMP AMP-lyase (fumarate-forming) | AMP + fumarate <-> adenylosuccinate | cytosol | - | V3C99_005682 | 1872474
inosine 5'-monophosphate phosphohydrolase | H2O + IMP -> inosine + Pi | cytosol | - | V3C99_002548 or V3C99_005535 or V3C99_017395 | 11690631, 7999131
Insosine Kinase | ATP + inosine -> ADP + H+ + IMP | cytosol | - | - | -
guanosine 5'-monophosphate phosphohydrolase | GMP + H2O -> guanosine + Pi | cytosol | - | V3C99_002548 or V3C99_005535 or V3C99_017395 | 10899995
guanosine:phosphate alpha-D-ribosyltransferase | guanosine + Pi <-> guanine + ribose-1-phosphate | cytosol | - | V3C99_008499 | 2301, 37803
GMP:diphosphate 5-phospho-alpha-D-ribosyltransferase | guanine + PRPP -> GMP + PPi | cytosol | - | V3C99_006030 | 15178494, 17081813, 7402756
Guanine aminohydrolase | guanine + H2O -> NH3 + xanthine | cytosol | - | V3C99_008033 | 10348987, 14342518, 16742482, 4821397, 4822729, 950009
xanthine:NAD+ oxidoreductase | H2O + NAD+ + xanthine -> H+ + NADH + urate | cytosol | - | V3C99_007776 | 11246119, 12632927
MAR06602 | H2O2 + urate <-> alloxan + 2 H+ + urea | cytosol | - | V3C99_007942 or V3C99_015853 | 10600166
MAR06605 | H2O + urate radical <-> hydroxide + urate | cytosol | - | - | 8325534
MAR06606 | ascorbate + urate radical <-> monodehydroascorbate + urate | cytosol | - | - | 8325534
MAR06607 | H2O + urate radical <-> hydroxyl radical + urate | cytosol | - | - | -
urate:oxygen oxidoreductase | H2O + O2 + urate <-> 5-hydroxyisourate + H2O2 | cytosol | - | - | -
MAR06610 | 5-hydroxyisourate + H2O -> allantoin + CO2 | cytosol | - | - | 8248161, 11342423
(S)-allantoin amidohydrolase | allantoin + H2O <-> allantoate + H+ | cytosol | - | - | 11342423, 8248161
MAR03167 | urate -> H+ + urate radical | cytosol | - | - | 8325534
Xanthine:oxygen oxidoreductase | H2O + O2 + xanthine -> H2O2 + urate | cytosol | - | V3C99_007776 | 16087479, 1643670, 16756494, 18600557, 8343533
xanthosine:orthophosphate ribosyltransferase | Pi + xanthosine <-> ribose-1-phosphate + xanthine | cytosol | - | V3C99_008499 | 2301, 37803
XMP:pyrophosphate phosphoribosyltransferase | PRPP + xanthine -> PPi + xanthosine-5-phosphate | cytosol | - | V3C99_006030 | -
Xanthosine-5'-phosphate:ammonia ligase (AMP-forming) | ATP + NH3 + xanthosine-5-phosphate -> AMP + GMP + H+ + PPi | cytosol | - | V3C99_013359 | 6260205, 6698284, 7559506, 7706277, 8089153
xanthosine 5'-phosphate phosphohydrolase | H2O + xanthosine-5-phosphate -> Pi + xanthosine | cytosol | - | V3C99_002548 or V3C99_005535 or V3C99_017395 | 11690631, 17405878, 6284244, 7999131
Deoxyguanosine:orthophosphate ribosyltransferase | 2-deoxy-D-ribose-1-phosphate + guanine <-> deoxyguanosine + Pi | cytosol | - | V3C99_008499 | 2301, 37803
hypoxanthine:NAD+ oxidoreductase | H2O + hypoxanthine + NAD+ -> H+ + NADH + xanthine | cytosol | - | V3C99_007776 | 2713424, 8248161
Hypoxanthine:oxygen oxidoreductase | H2O + hypoxanthine + O2 -> H2O2 + xanthine | cytosol | - | V3C99_007776 | 11993848, 1643670, 3010873, 8343533
Deoxyinosine:orthophosphate ribosyltransferase | 2-deoxy-D-ribose-1-phosphate + hypoxanthine <-> deoxyinosine + Pi | cytosol | - | V3C99_008499 | 2301, 37803
Adenosine Kinase | adenosine + GTP -> AMP + GDP + H+ | cytosol | - | - | 16816105, 17403938
Adenosine Kinase | adenosine + dGTP -> AMP + dGDP + H+ | cytosol | - | - | 16816105, 17403938
dGTP:pyruvate 2-O-phosphotransferase | dGDP + H+ + PEP -> dGTP + pyruvate | cytosol | - | V3C99_004974 | 1009117, 7154942
ATP:dGDP phosphotransferase | ADP + dGTP <-> ATP + dGDP | cytosol | - | V3C99_006384 | 11768308, 2546816, 2832402
ATP:dGMP phosphotransferase | ADP + dGDP <-> ATP + dGMP | cytosol | - | V3C99_006308 | 164875, 211390, 3024975, 4307347, 5552394
2'-deoxyguanosine 5'-monophosphate phosphohydrolase | dGMP + H2O -> deoxyguanosine + Pi | cytosol | - | V3C99_002548 or V3C99_005535 or V3C99_017395 | 11690631, 17405878, 6284244, 7999131
adenosine 5'-monophosphate phosphohydrolase | AMP + H2O -> adenosine + Pi | extracellular | - | V3C99_002548 or V3C99_005535 or V3C99_017395 | 1550832
Adenosine aminohydrolase | adenosine + H2O -> inosine + NH3 | extracellular | - | V3C99_009733 | 15016824
adenosine 5'-monophosphate phosphohydrolase | AMP + H2O -> adenosine + Pi | mitochondria | - | V3C99_002548 or V3C99_005535 or V3C99_017395 | 1550832
GTP diphosphate-lyase (cyclizing | GTP -> cGMP + PPi | cytosol | - | V3C99_000895 or V3C99_002110 or V3C99_002756 or V3C99_006084 or V3C99_006213 or V3C99_016525 or V3C99_019157 | 11952099
Guanosine 3',5'-cyclic phosphate 5'-nucleotidohydrolase | cGMP + H2O -> GMP + H+ | cytosol | - | V3C99_002404 or V3C99_003274 or V3C99_004043 or V3C99_006014 or V3C99_012290 or V3C99_013385 | 14604994
AMP aminohydrolase | AMP + H2O -> IMP + NH3 | cytosol | - | V3C99_014882 | 12482028, 7034783
AMP:diphosphate phospho-D-ribosyltransferase | adenine + PRPP -> AMP + PPi | cytosol | - | V3C99_005082 | 6778226, 692402
AMP:diphosphate phospho-D-ribosyltransferase | adenine + PRPP -> AMP + PPi | extracellular | - | V3C99_005082 | 6778226, 692402
GDP phosphohydrolase | GDP + H2O -> GMP + H+ + Pi | extracellular | - | V3C99_002598 or V3C99_004584 or V3C99_014108 | 8529670
guanosine 5'-monophosphate phosphohydrolase | GMP + H2O -> guanosine + Pi | extracellular | - | V3C99_002548 or V3C99_005535 or V3C99_017395 | 10899995
ATP:GMP phosphotransferase | ADP + GDP <-> ATP + GMP | mitochondria | - | V3C99_006308 | 8663313
ATP:guanosine 5'-phosphotransferase | ADP + GMP + H+ -> ATP + guanosine | mitochondria | - | - | -
GTP diphosphohydrolase (diphosphate-forming) | GTP + H2O -> GMP + H+ + PPi | cytosol | - | V3C99_002302 | 11278832, 4310599
GTP:pyruvate 2-O-phosphotransferase | GDP + H+ + PEP -> GTP + pyruvate | cytosol | - | V3C99_004974 | 1009117, 7154942
5-phosphoribosylamine:diphosphate phospho-alpha-D-ribosyltransferase (glutamate-amidating) | glutamine + H2O + PRPP -> 5-phosphoribosylamine + glutamate + PPi | cytosol | - | V3C99_001939 | 447621, 8380692
5-Phospho-D-ribosylamine:glycine ligase (ADP-forming) | 5-phosphoribosylamine + ATP + glycine -> ADP + GAR + H+ + Pi | cytosol | - | V3C99_008702 | 8299947
ITP:D-glucose 6-phosphotransferase | glucose + ITP -> glucose-6-phosphate + H+ + IDP | cytosol | - | V3C99_005245 | 16906315, 7061426, 7150652, 8717435
ATP:IDP phosphotransferase | ADP + ITP <-> ATP + IDP | cytosol | - | V3C99_006384 | 11768308
ITP:D-fructose 6-phosphotransferase | fructose + ITP -> fructose-6-phosphate + H+ + IDP | cytosol | - | V3C99_005245 | 16906315, 7061426, 7150652, 8717435
ITP:D-mannose 6-phosphotransferase | ITP + mannose -> H+ + IDP + mannose-6-phosphate | cytosol | - | V3C99_005245 | 16906315, 7061426, 7150652, 8717435
ITP:D-glucosamine 6-phosphotransferase | glucosamine + ITP -> glucosamine-6-phosphate + H+ + IDP | cytosol | - | V3C99_005245 | 16906315, 7061426, 7150652, 8717435
2'-deoxyadenosine 5'-triphosphate:oxydized-thioredoxin 2'-oxidoreductase | ATP + thioredoxin -> dATP + H2O + oxidized thioredoxin | cytosol | - | (V3C99_000041 and V3C99_001910 and V3C99_014447) or (V3C99_000041 and V3C99_001910) | 6121703, 8074691
dATP:D-glucose 6-phosphotransferase | dATP + glucose -> dADP + glucose-6-phosphate + H+ | cytosol | - | V3C99_005245 | 16906315, 7061426, 7150652, 8717435
dATP:pyruvate 2-O-phosphotransferase | dADP + H+ + PEP -> dATP + pyruvate | cytosol | - | V3C99_004974 | 1009117, 7154942
dATP:D-fructose 6-phosphotransferase | dATP + fructose -> dADP + fructose-6-phosphate + H+ | cytosol | - | V3C99_005245 | 16906315, 7061426, 7150652, 8717435
ATP:dAMP phosphotransferase | ADP + dADP <-> ATP + dAMP | cytosol | - | V3C99_006326 or V3C99_007326 or V3C99_007870 or V3C99_011767 or V3C99_012451 or V3C99_013637 or V3C99_013668 or V3C99_013669 or V3C99_013678 or V3C99_018843 | 11768308
2'-deoxyadenosine 5'-monophosphate phosphohydrolase | dAMP + H2O -> deoxyadenosine + Pi | cytosol | - | V3C99_002548 or V3C99_005535 or V3C99_017395 | 11690631, 17405878, 6284244, 7999131
deoxyadenosine aminohydrolase | deoxyadenosine + H2O -> deoxyinosine + NH3 | cytosol | - | V3C99_009733 | 12381379, 4625871, 9388
Deoxyadenosine:orthophosphate ribosyltransferase | 2-deoxy-D-ribose-1-phosphate + adenine <-> deoxyadenosine + Pi | cytosol | - | V3C99_008499 | 2301, 37803
ATP:dADP phosphotransferase | ADP + dATP <-> ATP + dADP | cytosol | - | V3C99_006384 | 11768308
dATP:D-mannose 6-phosphotransferase | dATP + mannose -> dADP + H+ + mannose-6-phosphate | cytosol | - | V3C99_005245 | 16906315, 7061426, 7150652, 8717435
dATP:D-glucosamine 6-phosphotransferase | dATP + glucosamine -> dADP + glucosamine-6-phosphate + H+ | cytosol | - | V3C99_005245 | 16906315, 7061426, 7150652, 8717435
2'-deoxyadenosine 5'-diphosphate:oxidized-thioredoxin 2'-oxidoreductase | ADP + thioredoxin -> dADP + H2O + oxidized thioredoxin | cytosol | - | (V3C99_000041 and V3C99_001910 and V3C99_014447) or (V3C99_000041 and V3C99_001910) | 6121703, 8074691
2'-deoxyguanosine 5'-triphosphate:oxydized-thioredoxin 2'-oxidoreductase | GTP + thioredoxin -> dGTP + H2O + oxidized thioredoxin | cytosol | - | (V3C99_000041 and V3C99_001910 and V3C99_014447) or (V3C99_000041 and V3C99_001910) | 6121703, 8074691
2'-deoxyguanosine 5'-diphosphate:oxidized-thioredoxin 2'-oxidoreductase | GDP + thioredoxin -> dGDP + H2O + oxidized thioredoxin | cytosol | - | (V3C99_000041 and V3C99_001910 and V3C99_014447) or (V3C99_000041 and V3C99_001910) | 6121703, 8074691
2'-deoxyuridine 5'-triphosphate:oxydized-thioredoxin 2'-oxidoreductase | CTP + thioredoxin -> dCTP + H2O + oxidized thioredoxin | cytosol | - | (V3C99_000041 and V3C99_001910 and V3C99_014447) or (V3C99_000041 and V3C99_001910) | 6121703, 8074691
2'-deoxyuridine 5'-triphosphate:oxydized-thioredoxin 2'-oxidoreductase | thioredoxin + UTP -> dUTP + H2O + oxidized thioredoxin | cytosol | - | (V3C99_000041 and V3C99_001910 and V3C99_014447) or (V3C99_000041 and V3C99_001910) | 6121703, 8074691
2'-deoxycytidine diphosphate:oxidized-thioredoxin 2'-oxidoreductase | CDP + thioredoxin -> dCDP + H2O + oxidized thioredoxin | cytosol | - | (V3C99_000041 and V3C99_001910 and V3C99_014447) or (V3C99_000041 and V3C99_001910) | 6121703, 8074691
2'-deoxyuridine 5'-diphosphate:oxidized-thioredoxin 2'-oxidoreductase | thioredoxin + UDP -> dUDP + H2O + oxidized thioredoxin | cytosol | - | (V3C99_000041 and V3C99_001910 and V3C99_014447) or (V3C99_000041 and V3C99_001910) | 6121703, 8074691
1-(5-phospho-D-ribosyl)-5-amino-4-imidazolecarboxylate carboxy-lyase | 5-phosphoribosyl-4-carboxy-5-aminoimidazole + H+ <-> AIR + CO2 | cytosol | - | V3C99_011381 | 4772278
5'-Phosphoribosylformylglycinamide:L-glutamine amido-ligase (ADP-forming) | ATP + glutamine + H2O + N-formyl-GAR -> 5-phosphoribosylformylglycinamidine + ADP + glutamate + H+ + Pi | cytosol | - | V3C99_000006 | 6722784
2-(Formamido)-N1-(5-phosphoribosyl)acetamidine cyclo-ligase (ADP-forming) | 5-phosphoribosylformylglycinamidine + ATP -> ADP + AIR + 2 H+ + Pi | cytosol | - | V3C99_008702 | 4084560
1-(5-Phosphoribosyl)-5-amino-4-carboxyimidazole:L-aspartate ligase (ADP-forming) | 5-phosphoribosyl-4-carboxy-5-aminoimidazole + aspartate + ATP -> ADP + H+ + Pi + SAICAR | cytosol | - | V3C99_011381 | 17224163
1-(5'-Phosphoribosyl)-5-amino-4-(N-succinocarboxamide)-imidazole AMP-lyase | AICAR + fumarate <-> SAICAR | cytosol | - | V3C99_005682 | 1872474
10-Formyltetrahydrofolate:5'-phosphoribosyl-5-amino-4-imidazolecarboxamide formyltransferase | 10-formyl-THF + AICAR <-> FAICAR + THF | cytosol | - | V3C99_008957 | 11381136
GTP:uridine 5'-phosphotransferase | GTP + uridine -> GDP + H+ + UMP | cytosol | - | V3C99_009409 or V3C99_015901 or V3C99_015902 | -
MAR06603 | H2O2 + urate <-> alloxan + 2 H+ + urea | extracellular | - | V3C99_007942 or V3C99_015853 | 10600166
ADP-ribose ribophosphohydrolase | ADP-ribose + H2O -> AMP + 2 H+ + ribose-5-phosphate | cytosol | - | V3C99_011356 or V3C99_017371 | -
Hypoxanthine:oxygen oxidoreductase | FAD + H2O + hypoxanthine -> FADH2 + xanthine | peroxisome | - | V3C99_007776 | -
xanthine:NAD+ oxidoreductase | H2O + NAD+ + xanthine -> H+ + NADH + urate | peroxisome | - | V3C99_007776 | 11246119, 12632927
Xanthine:oxygen oxidoreductase | FAD + H2O + xanthine -> FADH2 + urate | peroxisome | - | V3C99_007776 | 16087479, 1643670, 16756494, 18600557, 8343533
Adenine aminohydrolase | adenine + H2O -> hypoxanthine + NH3 | cytosol | - | - | -
ATP:GDP phosphotransferase | ADP + GTP <-> ATP + GDP | cytosol | - | V3C99_006384 | 11768308
ATP:GDP phosphotransferase | ADP + GTP <-> ATP + GDP | mitochondria | - | V3C99_006384 | 11768308
ATP:dADP phosphotransferase | ADP + dATP -> ATP + dADP | mitochondria | - | V3C99_006384 | 11768308
ATP:dGDP phosphotransferase | ADP + dGTP -> ATP + dGDP | mitochondria | - | V3C99_006384 | 11768308, 2546816, 2832402
3'-Nucleotidase (AMP), Lysosomal | H2O + 3-Adenosine Monophosphate -> adenosine + Pi | lysosome | - | V3C99_002548 or V3C99_005848 or V3C99_006985 or V3C99_008269 or V3C99_011679 | -
Peroxidase | H2O2 + urate <-> 2 H+ + urea + alloxan | nucleus | - | V3C99_015853 | 10600166

Genes: V3C99_002598, V3C99_004584, V3C99_014108, V3C99_000895, V3C99_002110, V3C99_002756, V3C99_006084, V3C99_006213, V3C99_016525, V3C99_019157, V3C99_002203, V3C99_006326, V3C99_012451, V3C99_013668, V3C99_013669, V3C99_013678, V3C99_018843, V3C99_002548, V3C99_005535, V3C99_017395, V3C99_010370, V3C99_002404, V3C99_003274, V3C99_004043, V3C99_006014, V3C99_012290, V3C99_013385, V3C99_006308, V3C99_008957, V3C99_009482, V3C99_016005, V3C99_013359, V3C99_014882, V3C99_005082, V3C99_002302, V3C99_004974, V3C99_001939, V3C99_005682, V3C99_006030, V3C99_015782, V3C99_007326, V3C99_007870, V3C99_011767, V3C99_013637, V3C99_009733, V3C99_005245, V3C99_008033, V3C99_007776, V3C99_008499, V3C99_000041, V3C99_001910, V3C99_014447, V3C99_008702, V3C99_011381, V3C99_000006, V3C99_009409, V3C99_015901, V3C99_015902, V3C99_007942, V3C99_015853, V3C99_011356, V3C99_017371, V3C99_006384, V3C99_005848, V3C99_006985, V3C99_008269, V3C99_011679

Subsystem: Purine metabolism